One subsystem of AGORA2 Eggerthella sinensis DSM 16107, a genome-scale metabolic model of Eggerthella sinensis DSM 16107, version 2.01: 10 reactions and 3 genes.

1. Cobinamide adenyltransferase, EC 2.5.1.17
   ATP + Cobinamide + H+ <-> Adenosyl cobinamide + triphosphate(5-)  (cytosol)
   Genes: C1876_RS06235

2. Adenosyl cobinamide kinase, EC 2.7.1.156
   Adenosyl cobinamide + ATP -> Adenosyl cobinamide phosphate + ADP + H+  (cytosol)

3. Adenosyl cobinamide phosphate guanyltransferase, EC 2.7.1.156
   Adenosyl cobinamide phosphate + GTP + H+ -> Adenosine-GDP-cobinamide + Diphosphate  (cytosol)

4. Adenosylcobalamin 5-phosphate synthase, EC 3.1.3.73
   Adenosine-GDP-cobinamide + N1-(alpha-D-ribosyl)-5,6-dimethylbenzimidazole -> Adenosylcobalamin + GMP + H+  (cytosol)

5. Oxygen Independent coproporphyrinogen-III oxidase, EC 1.3.99.22
   2 S-Adenosyl-L-methionine + Coproporphyrinogen III -> 2 CO2 + 2 5-Deoxyadenosine + 2 L-methionine + Protoporphyrinogen IX  (cytosol)

6. cob(I)yrinic acid a,c-diamide adenosyltransferase, EC 2.5.1.17
   ATP + Cob(I)yrinate a,c diamide + H+ -> Adenosyl cobyrinate diamide + triphosphate(5-)  (cytosol)
   Genes: C1876_RS06235

7. alpha-ribazole 5-phosphate phosphatase, EC 3.1.3.-
   N1-(5-Phospho-alpha-D-ribosyl)-5,6-dimethylbenzimidazole + H2O -> phosphate + N1-(alpha-D-ribosyl)-5,6-dimethylbenzimidazole  (cytosol)

8. sirohydrochlorin ferrochelatase, EC 2.1.1.107, 1.3.1.76, 4.99.1.4
   Fe2+ + sirohydrochlorin -> 3 H+ + Siroheme  (cytosol)
   Genes: C1876_RS10795

9. S adenosyl L methionine uroporphyrinogen III C methyltransferase
   S-Adenosyl-L-methionine + Uroporphyrinogen III <-> S-Adenosyl-L-homocysteine + H+ + Precorrin 1  (cytosol)
   Genes: cobA [C1876_RS10745]

10. S adenosyl L methionine precorrin 1 C methyltransferase
   S-Adenosyl-L-methionine + Precorrin 1 <-> S-Adenosyl-L-homocysteine + dihydrosirohydrochlorin  (cytosol)
   Genes: cobA [C1876_RS10745]

Subsystem: Vitamin B12 metabolism